L-serine biosynthesis in Phytopseudomonas punonensis

Class: Amino-acid biosynthesis. Proteins placed by automatic annotation (unreviewed entries).

Sub-pathway: L-serine from 3-phospho-D-glycerate
Step 1 of 3: phosphoglycerate dehydrogenase (EC 1.1.1.95); 2-oxoglutarate reductase (EC 1.1.1.399). Genes: SAMN05216288_1763 (A0A1M7A3A5)
  (2R)-3-phosphoglycerate + NAD(+) = 3-phosphooxypyruvate + NADH + H(+) [RHEA:12641]
  (R)-2-hydroxyglutarate + NAD(+) = 2-oxoglutarate + NADH + H(+) [RHEA:49612]
Step 2 of 3: phosphoserine transaminase (EC 2.6.1.52). Genes: serC (SAMN05216288_4500, A0A1M7M8M6)
  O-phospho-L-serine + 2-oxoglutarate = 3-phosphooxypyruvate + L-glutamate [RHEA:14329]
  4-(phosphooxy)-L-threonine + 2-oxoglutarate = (R)-3-hydroxy-2-oxo-4-phosphooxybutanoate + L-glutamate [RHEA:16573]
Step 3 of 3: phosphoserine phosphatase (EC 3.1.3.3). Genes: SAMN05216288_3363 (A0A1M7HKX2)
  O-phospho-L-serine + H2O = L-serine + phosphate [RHEA:21208]
  O-phospho-D-serine + H2O = D-serine + phosphate [RHEA:24873]
